panAsp_v2_187_50_1385 (panAsp-GEM): Selenocompound metabolism
Organism: Aspergillus oryzae
5 reactions and 3 genes.

reaction | equation | compartment | EC | gene rule | PMID
L-selenocysteine selenide-lyase (L-alanine-forming) | Reduced acceptor + L-Selenocysteine <=> L-alanine + Acceptor + Hydrogen selenide | cytoplasm | 4.4.1.16 | cluster_10921 | -
O-phosphorylhomoserine:selenocysteine Se-(3-amino-3-carboxypropyl)transferase; | L-Selenocysteine + O-Phosphorylhomoserine <=> phosphate + L-Selenocystathionine | cytoplasm | 2.5.1.48 | cluster_7216 | -
O4-succinyl-L-homoserine:L-selenocysteine Se-(3-amino-3-carboxypropyl)transferase; | O-succinyl-L-homoserine + L-Selenocysteine <=> succinate + L-Selenocystathionine | cytoplasm | 2.5.1.48 | cluster_7216 | -
O-phosphorylhomoserine:selenocysteine Se-(3-amino-3-carboxypropyl)transferase; | L-Selenocysteine + O-Phosphorylhomoserine <=> phosphate + L-Selenocystathionine | peroxisome | 2.5.1.48 | cluster_8975 | -
O4-succinyl-L-homoserine:L-selenocysteine Se-(3-amino-3-carboxypropyl)transferase; | O-succinyl-L-homoserine + L-Selenocysteine <=> succinate + L-Selenocystathionine | peroxisome | 2.5.1.48 | cluster_8975 | -

Genes: cluster_10921, cluster_7216, cluster_8975